A KEGG organism pathway
Organism: Naumovozyma dairenensis (Eukaryotes > Fungi > Ascomycetes > Saccharomycetes)
The steps and any description are KEGG's general ones. This genome's genes are matched to them by orthology.

Reactions:
CDP-choline => Phosphatidylcholine. CDP-choline + 1,2-Diacyl-sn-glycerol <=> CMP + Phosphatidylcholine (R01321, EC 2.7.8.2). Catalysed by diacylglycerol cholinephosphotransferase: NDAI0B04390 (NDAI_0B04390), NDAI0F02920 (NDAI_0F02920).
Phosphatidate => 1,2-Diacyl-sn-glycerol. Phosphatidate + H2O <=> 1,2-Diacyl-sn-glycerol + Orthophosphate (R02239, EC 3.1.3.4). Catalysed by phosphatidate phosphatase LPIN: NDAI0H03210 (NDAI_0H03210); diacylglycerol diphosphate phosphatase / phosphatidate phosphatase: NDAI0C03990 (NDAI_0C03990), NDAI0F04350 (NDAI_0F04350).
1,2-Diacyl-sn-glycerol => Phosphatidate. CTP + 1,2-Diacyl-sn-glycerol <=> CDP + Phosphatidate (R09944, EC 2.7.1.174). Catalysed by diacylglycerol kinase (CTP): NDAI0E00540 (NDAI_0E00540).
Phosphatidylcholine => 1-Acyl-sn-glycero-3-phosphocholine. Phosphatidylcholine + H2O <=> 1-Acyl-sn-glycero-3-phosphocholine + Fatty acid (R01315, EC 3.1.1.4). Catalysed by TAG lipase / steryl ester hydrolase / phospholipase A2 / LPA acyltransferase: NDAI0E04990 (NDAI_0E04990), NDAI0F00390 (NDAI_0F00390).
1-Acyl-sn-glycero-3-phosphocholine => Phosphatidylcholine. Acyl-CoA + 1-Acyl-sn-glycero-3-phosphocholine <=> CoA + Phosphatidylcholine (R01318, EC 2.3.1.23). Catalysed by lysophospholipid acyltransferase: NDAI0K02680 (NDAI_0K02680).
sn-Glycerol 3-phosphate <=> Glycerone phosphate. sn-Glycerol 3-phosphate + NAD+ <=> Glycerone phosphate + NADH + H+ (R00842, EC 1.1.1.8). Catalysed by glycerol-3-phosphate dehydrogenase (NAD+): NDAI0A06640 (NDAI_0A06640), NDAI0G02970 (NDAI_0G02970).
Acylglycerone phosphate => 1-Acyl-sn-glycerol 3-phosphate. 1-Acyl-sn-glycerol 3-phosphate + NADP+ <=> Acylglycerone phosphate + NADPH + H+ (R02756, EC 1.1.1.101). Catalysed by 1-acylglycerone phosphate reductase: NDAI0B03800 (NDAI_0B03800).
1-Acyl-sn-glycerol 3-phosphate => Phosphatidate. Phosphatidate + CoA <=> 1-Acyl-sn-glycerol 3-phosphate + Acyl-CoA (R02241, EC 2.3.1.51). Catalysed by lysophosphatidate acyltransferase: NDAI0D04480 (NDAI_0D04480), NDAI0F00220 (NDAI_0F00220); lysophospholipid acyltransferase: NDAI0K02680; TAG lipase / steryl ester hydrolase / phospholipase A2 / LPA acyltransferase: NDAI0E04990, NDAI0F00390; 1-acylglycerol-3-phosphate O-acyltransferase: NDAI0B05750 (NDAI_0B05750).
sn-Glycerol 3-phosphate <=> Glycerone phosphate. sn-Glycerol 3-phosphate + FAD <=> Glycerone phosphate + FADH2 (R00848, EC 1.1.5.3). Catalysed by glycerol-3-phosphate dehydrogenase: NDAI0F00210 (NDAI_0F00210).
sn-Glycerol 3-phosphate => 1-Acyl-sn-glycerol 3-phosphate. sn-Glycerol 3-phosphate + Acyl-CoA <=> 1-Acyl-sn-glycerol 3-phosphate + CoA (R00851, EC 2.3.1.15). Catalysed by glycerol-3-phosphate O-acyltransferase / dihydroxyacetone phosphate acyltransferase: NDAI0A03280 (NDAI_0A03280), NDAI0H00720 (NDAI_0H00720).
Phosphatidylethanolamine => 1-Acyl-sn-glycero-3-phosphoethanolamine. Phosphatidylethanolamine + H2O <=> 1-Acyl-sn-glycero-3-phosphoethanolamine + Fatty acid (R02053, EC 3.1.1.4). Catalysed by TAG lipase / steryl ester hydrolase / phospholipase A2 / LPA acyltransferase: NDAI0E04990, NDAI0F00390.
1-Acyl-sn-glycero-3-phosphoethanolamine => Phosphatidylethanolamine. Phosphatidylethanolamine + CoA <=> 1-Acyl-sn-glycero-3-phosphoethanolamine + Acyl-CoA (R04480, EC 2.3.1.23). Catalysed by lysophospholipid acyltransferase: NDAI0K02680.
Phosphatidylglycerol => 1,2-Diacyl-sn-glycerol + 1,2-Diacyl-sn-glycerol. Phosphatidylglycerol + H2O <=> 1,2-Diacyl-sn-glycerol + sn-Glycerol 3-phosphate (R02027, EC 3.1.4.-). Catalysed by phosphatidylglycerol phospholipase C: NDAI0F01630 (NDAI_0F01630).
1-Acylglycerophosphoinositol => 1-Phosphatidyl-D-myo-inositol. Acyl-CoA + 1-Acylglycerophosphoinositol <=> CoA + 1-Phosphatidyl-D-myo-inositol (R09034, EC 2.3.1.-). Catalysed by lysophospholipid acyltransferase: NDAI0K02680.
1-Acyl-sn-glycero-3-phosphoserine => Phosphatidylserine. Acyl-CoA + 1-Acyl-sn-glycero-3-phosphoserine <=> CoA + Phosphatidylserine (R09035, EC 2.3.1.-). Catalysed by lysophospholipid acyltransferase: NDAI0K02680.
1-Acyl-sn-glycero-3-phosphoglycerol => Phosphatidylglycerol. Acyl-CoA + 1-Acyl-sn-glycero-3-phosphoglycerol <=> CoA + Phosphatidylglycerol (R09036, EC 2.3.1.-). Catalysed by lysophospholipid acyltransferase: NDAI0K02680.

Compounds on the reference map, across all species:
Acyl-CoA; L-Serine; Acetaldehyde; sn-Glycerol 3-phosphate; Glycerone phosphate; Choline; Phosphatidylcholine; Ethanolamine; CDP-diacylglycerol; CDP-choline; Phosphatidylglycerol; Ethanolamine phosphate; Phosphatidylethanolamine; Phosphatidate; CDP-glycerol; CDP-ethanolamine; Choline phosphate; sn-Glycerol 1-phosphate; 1,2-Diacyl-sn-glycerol; sn-Glycero-3-phosphocholine; 1-Acyl-sn-glycerol 3-phosphate; 1-Phosphatidyl-D-myo-inositol; N-Methylethanolamine phosphate; sn-Glycero-3-phosphoethanolamine; Phosphatidyl-N-methylethanolamine; Acetylcholine; Phosphatidylserine; Acylglycerone phosphate; 1-Acylglycerophosphoinositol; L-Serine-phosphoethanolamine; Phosphatidylglycerophosphate; 2-Acyl-sn-glycerol 3-phosphate; 1-Acyl-sn-glycero-3-phosphocholine; 2-Acyl-sn-glycero-3-phosphocholine; Phosphatidyl-N-dimethylethanolamine; 1-Acyl-sn-glycero-3-phosphoethanolamine; 3-(O-Geranylgeranyl)-sn-glycerol 1-phosphate; 2,3-Bis-(O-geranylgeranyl)-sn-glycerol 1-phosphate; 2-Acyl-sn-glycero-3-phosphoethanolamine; 2-Acyl-sn-glycero-3-phosphoserine; Aminoacyl-phosphatidylglycerol; Cardiolipin; Triethanolamine; Diethanolamine; Phosphodimethylethanolamine; CDP-2,3-bis-(O-geranylgeranyl)-sn-glycerol; 1-Acyl-sn-glycero-3-phosphoserine; 1-Acyl-sn-glycero-3-phosphoglycerol; Monolysocardiolipin; Diacylglycerylhomoserine; Diacylglyceryl-N,N,N-trimethylhomoserine; 2,3-Bis-(O-geranylgeranyl)-sn-glycero-1-phospho-L-serine; 2,3-Bis-(O-phytanyl)-sn-glycerol 1-phosphate; Heptaprenylglyceryl phosphate; Heptaprenylglycerol; Diacetylheptaprenylglycerol

This pathway is Glycerophospholipid metabolism - Naumovozyma dairenensis.
KEGG pathway ndi00564
Class: Metabolism > Lipid metabolism

Modules complete in this genome:
Phosphatidylcholine (PC) biosynthesis, choline => PC (M00090)
Phosphatidylcholine (PC) biosynthesis, PE => PC (M00091)
Phosphatidylethanolamine (PE) biosynthesis, PA => PS => PE (M00093)

Related pathways:
Glycolysis / Gluconeogenesis; Glycine, serine and threonine metabolism; Glycerolipid metabolism; Inositol phosphate metabolism; Glycosylphosphatidylinositol (GPI)-anchor biosynthesis; Ether lipid metabolism; Pyruvate metabolism
